A KEGG organism pathway
Organism: Terrirhizobium terrae (Prokaryotes > Bacteria > Alphaproteobacteria > Terrirhizobium)
The steps and any description are KEGG's general ones. This genome's genes are matched to them by orthology.

## Reaction sequence 1 (genes listed for only part of it)
1. D-Erythrose 4-phosphate <=> 4-Phospho-D-erythronate. Reaction R01825. No gene is listed for this step.
2. 4-Phospho-D-erythronate <=> 2-Oxo-3-hydroxy-4-phosphobutanoate. Reaction R04210. No gene is listed for this step.
3. 2-Oxo-3-hydroxy-4-phosphobutanoate <=> O-Phospho-4-hydroxy-L-threonine. O-Phospho-4-hydroxy-L-threonine + 2-Oxoglutarate <=> 2-Oxo-3-hydroxy-4-phosphobutanoate + L-Glutamate (R05085, EC 2.6.1.52). Catalysed by phosphoserine aminotransferase: N7E02_08940.
4. O-Phospho-4-hydroxy-L-threonine => 2-Amino-3-oxo-4-phosphonooxybutyrate. O-Phospho-4-hydroxy-L-threonine + NAD+ <=> 2-Amino-3-oxo-4-phosphonooxybutyrate + NADH + H+ (R05681, EC 1.1.1.262). Catalysed by 4-hydroxythreonine-4-phosphate dehydrogenase: pdxA (N7E02_22555).
5. 2-Amino-3-oxo-4-phosphonooxybutyrate => 3-Amino-2-oxopropyl phosphate. 2-Amino-3-oxo-4-phosphonooxybutyrate <=> 3-Amino-2-oxopropyl phosphate + CO2 (R07406, EC 1.1.1.262). Catalysed by 4-hydroxythreonine-4-phosphate dehydrogenase: pdxA.
6. 3-Amino-2-oxopropyl phosphate => Pyridoxine phosphate. 3-Amino-2-oxopropyl phosphate + 1-Deoxy-D-xylulose 5-phosphate <=> Pyridoxine phosphate + Orthophosphate + 2 H2O (R05838, EC 2.6.99.2). Catalysed by pyridoxine 5-phosphate synthase: N7E02_24850.
7. Pyridoxine phosphate => Pyridoxal phosphate. Reaction R00278. No gene is listed for this step.

## Further reactions
  Pyridoxine <=> Pyridoxal. Pyridoxine + NADP+ <=> Pyridoxal + NADPH + H+ (R01708, EC 1.1.1.65). Catalysed by pyridoxine 4-dehydrogenase: N7E02_10010.
  Pyridoxal => Pyridoxal phosphate. ATP + Pyridoxal <=> ADP + Pyridoxal phosphate (R00174, EC 2.7.1.35). Catalysed by pyridoxine kinase: pdxY (N7E02_25450).
  Pyridoxine => Pyridoxine phosphate. ATP + Pyridoxine <=> ADP + Pyridoxine phosphate (R01909, EC 2.7.1.35). Catalysed by pyridoxine kinase: pdxY.
  Pyridoxamine => Pyridoxamine phosphate. ATP + Pyridoxamine <=> ADP + Pyridoxamine phosphate (R02493, EC 2.7.1.35). Catalysed by pyridoxine kinase: pdxY.

This pathway is Vitamin B6 metabolism - Terrirhizobium terrae.
KEGG pathway asit00750
Class: Metabolism > Metabolism of cofactors and vitamins
